Ubiquinone and other terpenoid-quinone biosynthesis in Lachnospiraceae nov ERR1022478
Subsystem of AGORA2 Lachnospiraceae nov ERR1022478, a genome-scale metabolic model of Lachnospiraceae nov ERR1022478, version 2.01. It holds 9 reactions.
Reactions are grouped by the subsystem they have in other AGORA2 strains.

- 2-Octaprenyl-6-methoxyphenol + 2 ATP + 3 H2O + NAD+ → 2-Octaprenyl-6-methoxy-1,4-benzoquinol + 2 ADP + 3 H+ + NADH + 2 phosphate in the cytoplasm. 2-octaprenyl-6-methoxyphenol hydroxylase (anaerobic) (EC 1.14.13.-), no gene assigned.
- 2-Octaprenyl-6-methoxy-1,4-benzoquinol + S-Adenosyl-L-methionine → 2-Octaprenyl-3-methyl-6-methoxy- 1,4-benzoquinol + S-Adenosyl-L-homocysteine + H+ in the cytoplasm. 2-Octaprenyl-6-methoxy-benzoquinol methylase (EC 2.1.1.201), no gene assigned.
- 2-Octaprenyl-3-methyl-6-methoxy- 1,4-benzoquinol + 2 ATP + 3 H2O + NAD+ → 2-Octaprenyl-3-methyl-5-hydroxy-6-methoxy-1,4-benzoquinol + 2 ADP + 3 H+ + NADH + 2 phosphate in the cytoplasm. 2-Octaprenyl-3-methyl-6-methoxy-1,4-benzoquinol hydroxylase (anaerobic) (EC 1.14.13.-), no gene assigned.
- 2-Octaprenyl-3-methyl-5-hydroxy-6-methoxy-1,4-benzoquinol + S-Adenosyl-L-methionine → S-Adenosyl-L-homocysteine + H+ + Ubiquinol-8 in the cytoplasm. 3-Dimethylubiquinonol 3-methyltransferase (EC 2.1.1.64), no gene assigned.
- S-Adenosyl-L-homocysteine + H+ + Menaquinone 7 → 2-Demethylmenaquinone 7 + S-Adenosyl-L-methionine in the cytoplasm. S-adenosylmethione:2-demthylmenaquinone methyltransferase (menaquinone 7), reversed (EC 2.1.1.163), no gene assigned.
- 2-Demethylmenaquinone 7 + CO2 + NADH + Diphosphate → 1,4-Dihydroxy-2-naphthoate + all-trans-Heptaprenyl diphosphate + NAD+ in the cytoplasm. 1,4-dihydroxy-2-naphthoate polyprenyltransferase (EC 2.5.1.74), no gene assigned.
- 1,4-Dihydroxy-2-naphthoate + H+ + all-trans-Octaprenyl diphosphate → 2-Demethylmenaquinol 8 + CO2 + Diphosphate in the cytoplasm. 1,4-dihydroxy-2-naphthoate octaprenyltransferase (EC 2.5.1.74), no gene assigned.
- 2-Demethylmenaquinol 8 + S-Adenosyl-L-methionine → S-Adenosyl-L-homocysteine + H+ + Menaquinol 8 in the cytoplasm. S-adenosylmethione:2-demthylmenaquinole methyltransferase (menaquinone 8) (EC 2.1.1.163), no gene assigned.
- 2-Octaprenylphenol + 2 ATP + 3 H2O + NAD+ → 2-Octaprenyl-6-hydroxyphenol + 2 ADP + 3 H+ + NADH + 2 phosphate in the cytoplasm. 2-Octaprenylphenol hydroxylase (anaerobic), no gene assigned.